Organism: Desulfacinum infernum DSM 9756. Proteins placed by automatic annotation (unreviewed entries).

Other members. Genes: efp (SAMN02745206_02213, A0A1M5CIB5)

Pathway: polypeptide chain elongation (protein biosynthesis) in Desulfacinum infernum DSM 9756.
